Methylglyoxal degradation in Pseudomonas laurylsulfatiphila

Class: Secondary metabolite metabolism. Proteins placed by automatic annotation (unreviewed entries).

Sub-pathway: (R)-lactate from methylglyoxal
Step 1 of 2: lactoylglutathione lyase (EC 4.4.1.5). Genes: gloA (CD175_00935, A0A2S6FRC6)
  (R)-S-lactoylglutathione = methylglyoxal + glutathione [RHEA:19069]
Step 2 of 2: hydroxyacylglutathione hydrolase (EC 3.1.2.6). Genes: gloB (CD175_01325, A0A2S6FRT5)
  an S-(2-hydroxyacyl)glutathione + H2O = a 2-hydroxy carboxylate + glutathione + H(+) [RHEA:21864]
